One subsystem of KBase model GCF_000746585.1, a genome-scale metabolic model of Rickettsiales bacterium Ac37b: 29 reactions and 6 genes.
The model file names no subsystems; reactions are grouped by the subsystem or pathway that their identifiers have in BiGG, VMH, KEGG or MetaCyc, so a group may be only a fragment of its pathway.

1. (3R)-3-Hydroxypalmitoyl-[acyl-carrier-protein]:NADP+ oxidoreductase, EC 1.1.1.100, 2.3.1.85, 2.3.1.86
   NADP + R-3-hydroxypalmitoyl-acyl-carrierprotein- ⇌ NADPH + 3-oxohexadecanoyl-acp  (cytosol)
   Genes: NOVO_RS03420

2. (3R)-3-Hydroxydodecanoyl-[acyl-carrier-protein]:NADP+ oxidoreductase, EC 1.1.1.100, 2.3.1.85, 2.3.1.86
   NADP + D-3-Hydroxydodecanoyl-[acp] ⇌ NADPH + 3-oxododecanoyl-acp  (cytosol)
   Genes: NOVO_RS03420

3. Butyryl-[acyl-carrier protein]:malonyl-CoA C-acyltransferase(decarboxylating, oxoacyl- and enoyl-reducing), EC 1.3.1.9, 2.3.1.86
   NADH + 2 H+ + But-2-enoyl-[acyl-carrier protein] → NAD + Butyryl-ACP  (cytosol)
   Genes: NOVO_RS07235

4. butyryl-[acyl-carrier protein]:malonyl-[acyl-carrier-protein] C-acyltransferase (decarboxylating), EC 2.3.1.179, 2.3.1.180, 2.3.1.41
   Butyryl-ACP + Malonyl-acyl-carrierprotein- → CO2 + 3-Oxohexanoyl-[acp] + ACP  (cytosol)
   Genes: NOVO_RS03410 and NOVO_RS04125

5. (3R)-3-Hydroxyhexanoyl-[acyl-carrier-protein]:NADP+ oxidoreductase, EC 1.1.1.100, 2.3.1.85, 2.3.1.86
   NADP + D-3-Hydroxyhexanoyl-[acp] ⇌ NADPH + 3-Oxohexanoyl-[acp]  (cytosol)
   Genes: NOVO_RS03420

6. [Acyl-carrier-protein] acetyltransferase
   CoA + H+ + hexadecanoyl-acp ⇌ Palmitoyl-CoA + ACP  (cytosol)
   Genes: NOVO_RS02310

7. Malonyl-CoA:[acyl-carrier-protein] S-malonyltransferase, EC 2.3.1.39, 2.3.1.85, 2.3.1.86
   H+ + Malonyl-CoA + ACP ⇌ CoA + Malonyl-acyl-carrierprotein-  (cytosol)
   Genes: NOVO_RS02310

8. hexanoyl-[acyl-carrier protein]:malonyl-[acyl-carrier-protein] C-acyltransferase (decarboxylating), EC 2.3.1.179, 2.3.1.180, 2.3.1.41
   H+ + Hexanoyl-ACP + Malonyl-acyl-carrierprotein- → CO2 + 3-oxooctanoyl-acp + ACP  (cytosol)
   Genes: NOVO_RS03410 and NOVO_RS04125

9. (3R)-3-Hydroxyoctanoyl-[acyl-carrier-protein]:NADP+ oxidoreductase, EC 1.1.1.100, 2.3.1.85, 2.3.1.86
   NADP + (R)-3-Hydroxyoctanoyl-[acyl-carrier protein] ⇌ NADPH + H+ + 3-oxooctanoyl-acp  (cytosol)
   Genes: NOVO_RS03420

10. acetyl-CoA:[acyl-carrier-protein] S-acetyltransferase, EC 2.3.1.179, 2.3.1.180, 2.3.1.38
   Acetyl-CoA + ACP ⇌ CoA + Acetyl-ACP  (cytosol)
   Genes: NOVO_RS03410 and NOVO_RS04125

11. Acyl-[acyl-carrier-protein]:malonyl-[acyl-carrier-protein] C-acyltransferase (decarboxylating), EC 2.3.1.179, 2.3.1.180, 2.3.1.41
   Malonyl-acyl-carrierprotein- + Acetyl-ACP → CO2 + Acetoacetyl-ACP + ACP  (cytosol)
   Genes: NOVO_RS03410 and NOVO_RS04125

12. (3R)-3-Hydroxybutanoyl-[acyl-carrier protein]:NADP+ oxidoreductase, EC 1.1.1.100, 2.3.1.85, 2.3.1.86
   NADP + (R)-3-Hydroxybutanoyl-[acyl-carrier protein] ⇌ NADPH + Acetoacetyl-ACP  (cytosol)
   Genes: NOVO_RS03420

13. fatty acyl-ACP synthase (n-C8:0ACP), mitochondrial, lumped reaction
   6 NADPH + 6 H+ + 3 Malonyl-acyl-carrierprotein- + Acetyl-ACP → 3 H2O + 6 NADP + 3 CO2 + Octanoyl-ACP + 3 ACP  (cytosol)

14. Octanoyl-[acyl-carrier protein]:malonyl-[acyl-carrier-protein] C-acyltransferase (decarboxylating), EC 2.3.1.179, 2.3.1.180, 2.3.1.41
   Octanoyl-ACP + Malonyl-acyl-carrierprotein- → CO2 + 3-oxodecanoyl-acp + ACP  (cytosol)
   Genes: NOVO_RS03410 and NOVO_RS04125

15. (3R)-3-Hydroxydecanoyl-[acyl-carrier-protein]:NADP+ oxidoreductase, EC 1.1.1.100, 2.3.1.85, 2.3.1.86
   NADP + (R)-3-Hydroxydecanoyl-[acyl-carrier protein] ⇌ NADPH + H+ + 3-oxodecanoyl-acp  (cytosol)
   Genes: NOVO_RS03420

16. Decanoyl-[acyl-carrier protein]:malonyl-[acyl-carrier-protein] C-acyltransferase (decarboxylating), EC 2.3.1.179, 2.3.1.180, 2.3.1.41
   Decanoyl-ACP + Malonyl-acyl-carrierprotein- → CO2 + 3-oxododecanoyl-acp + ACP  (cytosol)
   Genes: NOVO_RS03410 and NOVO_RS04125

17. dodecanoyl-[acyl-carrier-protein]:malonyl-[acyl-carrier-protein] C-acyltransferase (decarboxylating), EC 2.3.1.179, 2.3.1.180, 2.3.1.41
   Dodecanoyl-ACP + Malonyl-acyl-carrierprotein- → CO2 + 3-oxotetradecanoyl-acp + ACP  (cytosol)
   Genes: NOVO_RS03410 and NOVO_RS04125

18. (3R)-3-Hydroxytetradecanoyl-[acyl-carrier-protein]:NADP+ oxidoreductase, EC 1.1.1.100, 2.3.1.85, 2.3.1.86
   NADP + HMA ⇌ NADPH + 3-oxotetradecanoyl-acp  (cytosol)
   Genes: NOVO_RS03420

19. Tetradecanoyl-[acyl-carrier protein]:malonyl-[acyl-carrier-protein] C-acyltransferase (decarboxylating), EC 2.3.1.179, 2.3.1.180, 2.3.1.41
   Myristoyl-ACP + Malonyl-acyl-carrierprotein- → CO2 + 3-oxohexadecanoyl-acp + ACP  (cytosol)
   Genes: NOVO_RS03410 and NOVO_RS04125

20. rxn07579, EC 1.3.1.-, 1.3.1.9
   NADH + H+ + (2E)-Octadecenoyl-[acp] ⇌ NAD + Stearoyl-[acyl-carrier protein]  (cytosol)
   Genes: NOVO_RS07235

21. Octanoyl-[acyl-carrier protein]:malonyl-CoA C-acyltransferase(decarboxylating, oxoacyl- and enoyl-reducing), EC 1.3.1.9, 2.3.1.86
   NADH + H+ + (2E)-Octenoyl-[acp] → NAD + Octanoyl-ACP  (cytosol)
   Genes: NOVO_RS07235

22. Acetyl-CoA:carbon-dioxide ligase (ADP-forming), EC 6.4.1.2
   ATP + Acetyl-CoA + H2CO3 ⇌ ADP + Phosphate + H+ + Malonyl-CoA  (cytosol)
   Genes: NOVO_RS07155 or NOVO_RS07155

23. Hexadecanoyl-[acyl-carrier protein]:malonyl-CoA C-acyltransferase(decarboxylating, oxoacyl- and enoyl-reducing), EC 1.3.1.9, 2.3.1.86
   NADH + H+ + (2E)-Hexadecenoyl-[acp] → NAD + hexadecanoyl-acp  (cytosol)
   Genes: NOVO_RS07235

24. Tetradecanoyl-[acyl-carrier protein]:malonyl-CoA C-acyltransferase(decarboxylating, oxoacyl- and enoyl-reducing), EC 1.3.1.9, 2.3.1.86
   NADH + 2 H+ + (2E)-Tetradecenoyl-[acp] → NAD + Myristoyl-ACP  (cytosol)
   Genes: NOVO_RS07235

25. Hexanoyl-[acyl-carrier protein]:malonyl-CoA C-acyltransferase(decarboxylating, oxoacyl- and enoyl-reducing), EC 1.3.1.9, 2.3.1.86
   NADH + H+ + (2E)-Hexenoyl-[acp] → NAD + Hexanoyl-ACP  (cytosol)
   Genes: NOVO_RS07235

26. (3R)-3-Hydroxybutanoyl-[acyl-carrier-protein] hydro-lyase, EC 2.3.1.85, 2.3.1.86, 4.2.1.58
   D-3-Hydroxydodecanoyl-[acp] → H2O + (2E)-Dodecenoyl-[acp]  (cytosol)

27. Dodecanoyl-[acyl-carrier protein]:malonyl-CoA C-acyltransferase(decarboxylating, oxoacyl- and enoyl-reducing), EC 1.3.1.9, 2.3.1.86
   NADH + 2 H+ + (2E)-Dodecenoyl-[acp] → NAD + Dodecanoyl-ACP  (cytosol)
   Genes: NOVO_RS07235

28. (3R)-3-Hydroxybutanoyl-[acyl-carrier-protein] hydro-lyase, EC 2.3.1.85, 2.3.1.86, 4.2.1.58
   (R)-3-Hydroxydecanoyl-[acyl-carrier protein] → H2O + H+ + (2E)-Decenoyl-[acp]  (cytosol)

29. Decanoyl-[acyl-carrier protein]:malonyl-CoA C-acyltransferase(decarboxylating, oxoacyl- and enoyl-reducing), EC 1.3.1.9, 2.3.1.86
   NADH + 2 H+ + (2E)-Decenoyl-[acp] → NAD + Decanoyl-ACP  (cytosol)
   Genes: NOVO_RS07235

Subsystem: Fatty acid biosynthesis